Organism: Musa acuminata
Source: MapMan bin assignment (PLAZA 5.0)

Pathway (20):
Ma00_g01290, Ma01_g14880, Ma02_g05120, Ma03_g20800, Ma04_g35430, Ma06_g12440, Ma06_g21530, Ma07_g03770, Ma07_g03780, Ma07_g12540, Ma07_g19050, Ma07_g19200, Ma09_g21440, Ma09_g28180, Ma10_g08500, Ma10_g08510, Ma10_g24640, Ma10_g30330, Ma11_g00450, Ma11_g21220

Phenylalanine and tyrosine (27):
Ma11_g00390, Ma06_g37060, Ma10_g13460, Ma09_g12930, Ma05_g25840, Ma04_g39180, Ma03_g23960, Ma05_g20810, Ma07_g00260, Ma05_g01510, Ma05_g28420, Ma10_g11420, Ma06_g37070, Ma06_g17080, Ma03_g25900, Ma00_g03020, Ma06_g04540, Ma08_g33410, Ma04_g30170, Ma04_g19810, Ma06_g18670, Ma04_g23670, Ma08_g07450, Ma05_g01500, Ma07_g05350,
Ma08_g14770, Ma08_g19500

Tryptophan (11):
Ma03_g11800, Ma08_g20390, Ma07_g02390, Ma11_g11990, Ma04_g07100, Ma06_g07590, Ma10_g09700, Ma03_g04130, Ma09_g10300, Ma09_g07380, Ma10_g14880

MapMan bin: Amino acid metabolism > biosynthesis > shikimate family
Identifier: 4.1.5
Parent bin: Amino acid metabolism > biosynthesis
Child terms with annotated genes: Amino acid metabolism > biosynthesis > shikimate family > shikimate pathway (20); Amino acid metabolism > biosynthesis > shikimate family > phenylalanine and tyrosine (27); Amino acid metabolism > biosynthesis > shikimate family > tryptophan (11)
